Organism: Oryza sativa ssp. japonica
Source: MapMan bin assignment (PLAZA 5.0)

Genes assigned to this bin (2):
- LOC4324524 (inner membrane protein PPF-1, chloroplastic)
- LOC4334759 (ALBINO3-like protein 1, chloroplastic)

MapMan bin: Protein translocation > chloroplast > thylakoid membrane SRP insertion system > membrane insertase (ALB3/ALB4)
Identifier: 23.1.7.5
Parent bin: Protein translocation > chloroplast > thylakoid membrane SRP insertion system
